Target: Htr1b
Organism: Mus musculus (translated from human by orthology)
Identifier: P28334
Protein name: 5-hydroxytryptamine receptor 1B

Regulation collected from pathway and interaction resources:
- Tph1 (Tryptophan 5-hydroxylase 1) activates Htr1b [CellTalkDB, Fantom5, HPMR, Wang, iTALK; PMID 32196115, 10953292]
- S100a10 (Protein S100-A10) acts on Htr1b [Cellinker; PMID 19211900]
- Ar (Androgen receptor) regulates transcription of Htr1b [HTRIdb; PMID 20610535]
- Phosphorylation at Ser154 by Gsk3b [PhosphoSite]
- Binding partners, no direction known: Htr1b [HINT, HPRD; PMID 11854302]; Mdfi [HINT, IntAct; PMID 25910212, 24722188, 25416956]